Pentose phosphate pathway - Cutibacterium acnes TypeIA2 P.acn31
KEGG pathway pax00030
Organism: Cutibacterium acnes TypeIA2 P.acn31 (Prokaryotes > Bacteria > Actinomycetota > Cutibacterium)
Projected from a reference pathway through KEGG orthologs, so not all of it need apply to this organism.
Class: Metabolism > Carbohydrate metabolism

Pentose phosphate pathway (Pentose phosphate cycle) (module M00004, complete in this genome)
1) beta-D-Glucose 6-phosphate => D-Glucono-1,5-lactone 6-phosphate. beta-D-Glucose 6-phosphate + NADP+ <=> D-Glucono-1,5-lactone 6-phosphate + NADPH + H+ (R02736, EC 1.1.1.363, 1.1.1.49). Catalysed by glucose-6-phosphate 1-dehydrogenase: TIA2EST36_07815. Alternatively: beta-D-Glucose 6-phosphate + NAD+ <=> D-Glucono-1,5-lactone 6-phosphate + NADH + H+ (R10907, EC 1.1.1.363). Catalysed by glucose-6-phosphate 1-dehydrogenase: TIA2EST36_07815.
2) D-Glucono-1,5-lactone 6-phosphate => 6-Phospho-D-gluconate. D-Glucono-1,5-lactone 6-phosphate + H2O <=> 6-Phospho-D-gluconate (R02035, EC 3.1.1.31). Catalysed by 6-phosphogluconolactonase: TIA2EST36_07825; 6-phosphogluconolactonase: TIA2EST36_07630.
3) 6-Phospho-D-gluconate => D-Ribulose 5-phosphate. 6-Phospho-D-gluconate + NADP+ <=> D-Ribulose 5-phosphate + CO2 + NADPH + H+ (R01528, EC 1.1.1.44). Catalysed by 6-phosphogluconate dehydrogenase: TIA2EST36_07975. Alternatively: 6-Phospho-D-gluconate + NAD+ <=> D-Ribulose 5-phosphate + CO2 + NADH + H+ (R10221, EC 1.1.1.343). Catalysed by 6-phosphogluconate dehydrogenase: TIA2EST36_07975.
4) D-Ribulose 5-phosphate <=> D-Xylulose 5-phosphate (R01529, EC 5.1.3.1). Catalysed by ribulose-phosphate 3-epimerase: TIA2EST36_05935.
5) From the product of step 3: D-Ribulose 5-phosphate <=> D-Ribose 5-phosphate. D-Ribose 5-phosphate <=> D-Ribulose 5-phosphate (R01056, EC 5.3.1.6). Catalysed by ribose 5-phosphate isomerase B: TIA2EST36_07945, TIA2EST36_11370.
6) D-Ribose 5-phosphate + D-Xylulose 5-phosphate <=> Sedoheptulose 7-phosphate + D-Glyceraldehyde 3-phosphate. Sedoheptulose 7-phosphate + D-Glyceraldehyde 3-phosphate <=> D-Ribose 5-phosphate + D-Xylulose 5-phosphate (R01641, EC 2.2.1.1). Catalysed by transketolase: TIA2EST36_11340.
7) Sedoheptulose 7-phosphate + D-Glyceraldehyde 3-phosphate <=> D-Erythrose 4-phosphate + D-Fructose 6-phosphate (R08575, EC 2.2.1.2). Catalysed by transaldolase: TIA2EST36_02220.
8) D-Erythrose 4-phosphate + D-Xylulose 5-phosphate <=> D-Fructose 6-phosphate + D-Glyceraldehyde 3-phosphate. D-Fructose 6-phosphate + D-Glyceraldehyde 3-phosphate <=> D-Erythrose 4-phosphate + D-Xylulose 5-phosphate (R01067, EC 2.2.1.1). Catalysed by transketolase: TIA2EST36_11340.
9) D-Fructose 6-phosphate <=> alpha-D-Glucose 6-phosphate. alpha-D-Glucose 6-phosphate <=> D-Fructose 6-phosphate (R13199, EC 5.3.1.9). Catalysed by glucose-6-phosphate isomerase: pgi (TIA2EST36_10380).
10) alpha-D-Glucose 6-phosphate <=> beta-D-Glucose 6-phosphate (R02739, EC 5.3.1.9). Catalysed by glucose-6-phosphate isomerase: pgi.

Formaldehyde assimilation, ribulose monophosphate pathway (module M00345, partly present)
1) D-Ribulose 5-phosphate + Formaldehyde <=> D-arabino-Hex-3-ulose 6-phosphate. Reaction R05338. No gene is listed for this step.
2) D-arabino-Hex-3-ulose 6-phosphate <=> D-Fructose 6-phosphate. Reaction R05339. No gene is listed for this step.
3) D-Fructose 6-phosphate => D-Fructose 1,6-bisphosphate. ATP + D-Fructose 6-phosphate <=> ADP + D-Fructose 1,6-bisphosphate (R00756, EC 2.7.1.11). Catalysed by 6-phosphofructokinase 1: TIA2EST36_11085; 6-phosphofructokinase 2: TIA2EST36_00735; ATP-dependent phosphofructokinase / diphosphate-dependent phosphofructokinase: TIA2EST36_00455.
4) D-Fructose 1,6-bisphosphate <=> D-Glyceraldehyde 3-phosphate. D-Fructose 1,6-bisphosphate <=> Glycerone phosphate + D-Glyceraldehyde 3-phosphate (R01068, EC 4.1.2.13). Catalysed by fructose-bisphosphate aldolase, class I: TIA2EST36_09885; fructose-bisphosphate aldolase, class II: TIA2EST36_09820.

Further reactions
* 2-Dehydro-3-deoxy-6-phospho-D-gluconate <=> D-Glyceraldehyde 3-phosphate + Pyruvate (R05605, EC 4.1.2.14). Catalysed by 2-dehydro-3-deoxyphosphogluconate aldolase / (4S)-4-hydroxy-2-oxoglutarate aldolase: TIA2EST36_01845, TIA2EST36_10390.
* D-Ribose 5-phosphate <=> 5-Phospho-alpha-D-ribose 1-diphosphate. ATP + D-Ribose 5-phosphate <=> AMP + 5-Phospho-alpha-D-ribose 1-diphosphate (R01049, EC 2.7.6.1). Catalysed by ribose-phosphate pyrophosphokinase: TIA2EST36_02630.
* 2-Dehydro-3-deoxy-D-gluconate => 2-Dehydro-3-deoxy-6-phospho-D-gluconate. ATP + 2-Dehydro-3-deoxy-D-gluconate <=> ADP + 2-Dehydro-3-deoxy-6-phospho-D-gluconate (R01541, EC 2.7.1.45). Catalysed by 2-dehydro-3-deoxygluconokinase: TIA2EST36_01840, TIA2EST36_04370.
* D-Fructose 6-phosphate <=> D-Fructose 1,6-bisphosphate. Diphosphate + D-Fructose 6-phosphate <=> Orthophosphate + D-Fructose 1,6-bisphosphate (R00764, EC 2.7.1.90). Catalysed by diphosphate-dependent phosphofructokinase: TIA2EST36_05390; ATP-dependent phosphofructokinase / diphosphate-dependent phosphofructokinase: TIA2EST36_00455.
* alpha-D-Glucose 6-phosphate <=> beta-D-Fructose 6-phosphate (R02740, EC 5.3.1.9). Catalysed by glucose-6-phosphate isomerase: pgi.
* D-Ribose <=> D-Ribose 5-phosphate. ATP + D-Ribose <=> ADP + D-Ribose 5-phosphate (R01051, EC 2.7.1.15). Catalysed by ribokinase: TIA2EST36_00095.
* alpha-D-Ribose 1-phosphate <=> D-Ribose 5-phosphate (R01057, EC 5.4.2.2). Catalysed by phosphoglucomutase: TIA2EST36_05460.
* 2-Deoxy-D-ribose 5-phosphate <=> D-Glyceraldehyde 3-phosphate. 2-Deoxy-D-ribose 5-phosphate <=> D-Glyceraldehyde 3-phosphate + Acetaldehyde (R01066, EC 4.1.2.4). Catalysed by deoxyribose-phosphate aldolase: TIA2EST36_06015, TIA2EST36_09985.
* Deoxyribose <=> 2-Deoxy-D-ribose 5-phosphate. 2-Deoxy-D-ribose 5-phosphate + ADP <=> Deoxyribose + ATP (R02750, EC 2.7.1.15, 2.7.1.229). Catalysed by ribokinase: TIA2EST36_00095; deoxyribokinase: TIA2EST36_06000.

Modules complete in this genome
* Glucuronate degradation, glucuronate => pyruvate + glyceraldehyde-3P (M00061)
* Pentose phosphate pathway (Pentose phosphate cycle) (M00004)
* PRPP biosynthesis, ribose-5P => PRPP (M00005)
* Pentose phosphate pathway, oxidative phase, glucose-6P => ribulose-5P (M00006)
* Pentose phosphate pathway, non-oxidative phase, fructose-6P => ribose-5P (M00007)
